Organism: Capsicum annuum
Source: MapMan bin assignment (PLAZA 5.0)

Phosphoribosyldiphosphate 5-amidotransferase (8):
CAN.G1329.4, CAN.G192.7, CAN.G545.1, CAN.G312.11, CAN.G1349.13, CAN.G2.56, CAN.G1480.5, CAN.G74.37

Adenylosuccinate synthase (3):
CAN.G128.19 CAN.G358.115 CAN.G358.116

Glycinamide synthetase (1):
CAN.G855.13

Formylglycinamidine synthase (2):
CAN.G606.41, CAN.G370.86

Aminoimidazole synthase (2):
CAN.G630.85, CAN.G405.2

Aminoimidazole carboxylase (1):
CAN.G143.64

N-succinyl 5-aminoimidazole-4-carboxamide synthase (1):
CAN.G992.8

Adenylosuccinate lyase (2):
CAN.G584.39 CAN.G1271.8

Bifunctional 5-aminoimidazole-4-carboxamide transformylase and IMP cyclohydrolase (1):
CAN.G514.6

MapMan bin: Nucleotide metabolism > purines > ribonucleotide (RN) anabolism
Identifier: 6.1.1
Parent bin: Nucleotide metabolism > purines
Child terms with annotated genes: Nucleotide metabolism > purines > ribonucleotide (RN) anabolism > phosphoribosyldiphosphate 5-amidotransferase (8); Nucleotide metabolism > purines > ribonucleotide (RN) anabolism > adenylosuccinate synthase (3); Nucleotide metabolism > purines > ribonucleotide (RN) anabolism > glycinamide RN synthetase (GARS) (1); Nucleotide metabolism > purines > ribonucleotide (RN) anabolism > formylglycinamidine RN synthase (2); Nucleotide metabolism > purines > ribonucleotide (RN) anabolism > aminoimidazole RN synthase (2); Nucleotide metabolism > purines > ribonucleotide (RN) anabolism > aminoimidazole RN carboxylase (1); Nucleotide metabolism > purines > ribonucleotide (RN) anabolism > N-succinyl 5-aminoimidazole-4-carboxamide RN synthase (1); Nucleotide metabolism > purines > ribonucleotide (RN) anabolism > adenylosuccinate lyase (2); Nucleotide metabolism > purines > ribonucleotide (RN) anabolism > bifunctional 5-aminoimidazole-4-carboxamide RN transformylase and IMP cyclohydrolase (1)
